Glycerophospholipid metabolism in Octadecabacter arcticus 238

Class: Membrane lipid metabolism. Proteins placed by automatic annotation (unreviewed entries).

Member: glycerol-3-phosphate dehydrogenase [NAD(P)(+)] (EC 1.1.1.94); glycerol-3-phosphate dehydrogenase (NAD(+)) (EC 1.1.1.8). Genes: gpsA (OA238_c41690, M9RU99)
  sn-glycerol 3-phosphate + NAD(+) = dihydroxyacetone phosphate + NADH + H(+) [RHEA:11092]
  sn-glycerol 3-phosphate + NADP(+) = dihydroxyacetone phosphate + NADPH + H(+) [RHEA:11096]
